Cell division > cell cycle organisation > chromatin condensation
Zea mays, MapMan bin assignment (MapMan store resource 537)

Identifier: 13.2.2
Parent bin: Cell division > cell cycle organisation
Child terms with annotated genes: Cell division > cell cycle organisation > chromatin condensation > condensin I/II complex (11)

Cell division > cell cycle organisation > chromatin condensation > condensin I/II complex (11):
LOC100277921, LOC100382773, LOC103640950, LOC103650874, Zm00001d035877, LOC100278159, LOC100381508, LOC100279225, LOC100216627, LOC100501328, LOC103650654
